# Protein modification > lipidation > glycophosphatidylinositol (GPI) anchor addition > GPI pre-assembly > GPI N-acetylglucosamine transferase complex

Organism: Petunia axillaris
Source: MapMan bin assignment (PLAZA 5.0)

Protein modification > lipidation > glycophosphatidylinositol (GPI) anchor addition > GPI pre-assembly > GPI N-acetylglucosamine transferase complex > component PIG-A (2):
Peaxi162Scf00073g01829, Peaxi162Scf00503g00426

Protein modification > lipidation > glycophosphatidylinositol (GPI) anchor addition > GPI pre-assembly > GPI N-acetylglucosamine transferase complex > component PIG-C (1):
Peaxi162Scf00048g00146

Protein modification > lipidation > glycophosphatidylinositol (GPI) anchor addition > GPI pre-assembly > GPI N-acetylglucosamine transferase complex > component PIG-H (1):
Peaxi162Scf00580g00110

Protein modification > lipidation > glycophosphatidylinositol (GPI) anchor addition > GPI pre-assembly > GPI N-acetylglucosamine transferase complex > component PIG-P (1):
Peaxi162Scf00102g01053

Protein modification > lipidation > glycophosphatidylinositol (GPI) anchor addition > GPI pre-assembly > GPI N-acetylglucosamine transferase complex > component PIG-Q (1):
Peaxi162Scf00130g01129

Protein modification > lipidation > glycophosphatidylinositol (GPI) anchor addition > GPI pre-assembly > GPI N-acetylglucosamine transferase complex > component PIG-Y (1):
Peaxi162Scf00069g00105

Identifier: 18.3.4.1.1
Parent bin: Protein modification > lipidation > glycophosphatidylinositol (GPI) anchor addition > GPI pre-assembly
Child terms with annotated genes: Protein modification > lipidation > glycophosphatidylinositol (GPI) anchor addition > GPI pre-assembly > GPI N-acetylglucosamine transferase complex > component PIG-A (2); Protein modification > lipidation > glycophosphatidylinositol (GPI) anchor addition > GPI pre-assembly > GPI N-acetylglucosamine transferase complex > component PIG-C (1); Protein modification > lipidation > glycophosphatidylinositol (GPI) anchor addition > GPI pre-assembly > GPI N-acetylglucosamine transferase complex > component PIG-H (1); Protein modification > lipidation > glycophosphatidylinositol (GPI) anchor addition > GPI pre-assembly > GPI N-acetylglucosamine transferase complex > component PIG-P (1); Protein modification > lipidation > glycophosphatidylinositol (GPI) anchor addition > GPI pre-assembly > GPI N-acetylglucosamine transferase complex > component PIG-Q (1); Protein modification > lipidation > glycophosphatidylinositol (GPI) anchor addition > GPI pre-assembly > GPI N-acetylglucosamine transferase complex > component PIG-Y (1)
